Organism: Providencia sneebia DSM 19967. Proteins placed by automatic annotation (unreviewed entries).

Sub-pathway: CTP from cytidine
Step 1 of 3: uridine/cytidine kinase (EC 2.7.1.48). Genes: udk (OO7_06444, K8WCQ5)
  cytidine + ATP = CMP + ADP + H(+) [RHEA:24674]
  uridine + ATP = UMP + ADP + H(+) [RHEA:16825]

Pathway: CTP biosynthesis via salvage pathway (pyrimidine metabolism) in Providencia sneebia DSM 19967.
